# Photosynthesis > photophosphorylation > photosystem I

Organism: Elaeis guineensis
Source: MapMan bin assignment (PLAZA 5.0)

Photosynthesis > photophosphorylation > photosystem I > PS-I complex (9):
- p5.00_sc00012_p0090
- p5.00_sc00065_p0095
- p5.00_sc00082_p0016
- p5.00_sc00116_p0093
- p5.00_sc00140_p0004
- p5.00_sc00161_p0009
- p5.00_sc00185_p0005
- p5.00_sc00198_p0039
- p5.00_sc17626_p0001

Photosynthesis > photophosphorylation > photosystem I > assembly and maintenance (6):
p5.00_sc00004_p0297, p5.00_sc00008_p0232, p5.00_sc00024_p0069, p5.00_sc00025_p0150, p5.00_sc00105_p0016, p5.00_sc01238_p0002

Identifier: 1.1.4
Parent bin: Photosynthesis > photophosphorylation
Child terms with annotated genes: Photosynthesis > photophosphorylation > photosystem I > PS-I complex (9); Photosynthesis > photophosphorylation > photosystem I > assembly and maintenance (6)
